DTMP biosynthesis via salvage pathway in Aurantimonas manganoxydans SI85-9A1

Class: Pyrimidine metabolism. Proteins placed by automatic annotation (unreviewed entries).

Sub-pathway: dTMP from thymine
Step 1 of 2: thymidine phosphorylase (EC 2.4.2.4); pyrimidine-nucleoside phosphorylase (EC 2.4.2.2). Genes: deoA (SI859A1_00198, Q1YHN4)
  thymidine + phosphate = 2-deoxy-alpha-D-ribose 1-phosphate + thymine [RHEA:16037]
